Organism: Exilibacterium tricleocarpae. Proteins placed by automatic annotation (unreviewed entries).

Sub-pathway: N(2)-acetyl-L-ornithine from L-glutamate
Step 1 of 4: amino-acid N-acetyltransferase (EC 2.3.1.1). Genes: argA (FKG94_14950, A0A545TK80)
  L-glutamate + acetyl-CoA = N-acetyl-L-glutamate + CoA + H(+) [RHEA:24292]
Step 1 of 4: amino-acid N-acetyltransferase (EC 2.3.1.1); glutamate N-acetyltransferase (EC 2.3.1.35). Genes: argJ (FKG94_11225, A0A545TQC5)
  L-glutamate + acetyl-CoA = N-acetyl-L-glutamate + CoA + H(+) [RHEA:24292]
  N(2)-acetyl-L-ornithine + L-glutamate = N-acetyl-L-glutamate + L-ornithine [RHEA:15349]
Step 2 of 4: acetylglutamate kinase (EC 2.7.2.8). Genes: argB (FKG94_07405, A0A545TZB5)
  N-acetyl-L-glutamate + ATP = N-acetyl-L-glutamyl 5-phosphate + ADP [RHEA:14629]
Step 3 of 4: N-acetyl-gamma-glutamyl-phosphate reductase (EC 1.2.1.38). Genes: argC (FKG94_18820, A0A545T3D4)
  N-acetyl-L-glutamate 5-semialdehyde + phosphate + NADP(+) = N-acetyl-L-glutamyl 5-phosphate + NADPH + H(+) [RHEA:21588]
Step 4 of 4: acetylornithine transaminase (EC 2.6.1.11). Genes: argD (FKG94_04375, A0A545U5M2)
  N(2)-acetyl-L-ornithine + 2-oxoglutarate = N-acetyl-L-glutamate 5-semialdehyde + L-glutamate [RHEA:18049]

Sub-pathway: carbamoyl phosphate from bicarbonate
Step 1 of 1: carbamoyl-phosphate synthase (glutamine-hydrolyzing) (EC 6.3.5.5). Genes: carA (FKG94_15995, A0A545TBC9)
  hydrogencarbonate + L-glutamine + 2 ATP + H2O = carbamoyl phosphate + L-glutamate + 2 ADP + phosphate + 2 H(+) [RHEA:18633]
  L-glutamine + H2O = L-glutamate + NH4(+) [RHEA:15889]
Step 1 of 1: carbamoyl-phosphate synthase (glutamine-hydrolyzing) (EC 6.3.5.5); carbamoyl-phosphate synthase (ammonia) (EC 6.3.4.16). Genes: carB (FKG94_15990, A0A545TBD0)
  hydrogencarbonate + L-glutamine + 2 ATP + H2O = carbamoyl phosphate + L-glutamate + 2 ADP + phosphate + 2 H(+) [RHEA:18633]
  hydrogencarbonate + NH4(+) + 2 ATP = carbamoyl phosphate + 2 ADP + phosphate + 2 H(+) [RHEA:18029]

Sub-pathway: L-arginine from L-ornithine and carbamoyl phosphate
Step 2 of 3: argininosuccinate synthase (EC 6.3.4.5). Genes: argG (FKG94_04320, A0A545U5L3)
  L-citrulline + L-aspartate + ATP = 2-(N(omega)-L-arginino)succinate + AMP + diphosphate + H(+) [RHEA:10932]
Step 3 of 3: argininosuccinate lyase (EC 4.3.2.1). Genes: argH (FKG94_20820, A0A545T0M6)
  2-(N(omega)-L-arginino)succinate = fumarate + L-arginine [RHEA:24020]

Pathway: L-arginine biosynthesis (amino-acid biosynthesis) in Exilibacterium tricleocarpae.
